Organism: Brassica rapa
Source: MapMan bin assignment (PLAZA 5.0)

Regulatory factor (2):
BraA03t10702Z, BraA10t43361Z

Regulatory factor (1):
BraA10t44373Z

Regulatory factor (2):
BraA02t09150Z, BraA06t25844Z

E3 ubiquitin protein ligase (4):
BraA02t05634Z, BraA03t10364Z, BraA08t34384Z, BraA10t43953Z

MapMan bin: Cell cycle organisation > germline development > embryogenesis
Identifier: 13.7.4
Parent bin: Cell cycle organisation > germline development
Child terms with annotated genes: Cell cycle organisation > germline development > embryogenesis > regulatory factor (GEX1) (2); Cell cycle organisation > germline development > embryogenesis > regulatory factor (GEX3) (1); Cell cycle organisation > germline development > embryogenesis > regulatory factor (GCD1) (2); Cell cycle organisation > germline development > embryogenesis > E3 ubiquitin protein ligase (RHF) (4)
